# Carbohydrate metabolism > sucrose metabolism > triose-phosphate translocation > triose phosphate:phosphate translocator

Organism: Cenchrus purpureus
Source: MapMan bin assignment (PLAZA 5.0)

Genes assigned to this bin (5):
GWHGAORA005006, GWHGAORA040561, GWHGAORA034380, GWHGAORA065248, GWHGAORA039844

Identifier: 3.1.1.1
Parent bin: Carbohydrate metabolism > sucrose metabolism > triose-phosphate translocation
